Folate Metabolism in Sphingobium cloacae NBRC 102517
Subsystem of EMBL GEMs Sphingobium cloacae NBRC 102517, a genome-scale metabolic model of Sphingobium cloacae NBRC 102517. It holds 13 reactions and 9 genes.
The model file names no subsystems; reactions are grouped by the subsystem or pathway that their identifiers have in BiGG, VMH, KEGG or MetaCyc, so a group may be only a fragment of its pathway.

- Glycolaldehyde + H2O + NAD+ → Glycolate + 2 H+ + NADH in the cytosol. Glycolaldehyde dehydrogenase (EC 1.2.1.21), encoded by WP_066516211.1.
- ATP + 2 Amino 4 hydroxy 6 hydroxymethyl 7 8 dihydropteridine → AMP + H+ + 2 Amino 4 hydroxy 6 hydroxymethyl 7 8 dihydropteridine diphosphate in the cytosol. 2-amino-4-hydroxy-6-hydroxymethyldihydropteridine diphosphokinase, encoded by WP_066515760.1.
- 4-Aminobenzoate + 2 Amino 4 hydroxy 6 hydroxymethyl 7 8 dihydropteridine diphosphate → Dihydropteroate + Diphosphate in the cytosol. Dihydropteroate synthase (EC 2.5.1.15), encoded by WP_066515760.1 or WP_066518415.1.
- 5,10-Methylenetetrahydrofolate + NADP+ ⇌ 5,10-Methenyltetrahydrofolate + NADPH in the cytosol. Methylenetetrahydrofolate dehydrogenase (NADP) (EC 1.5.1.5), encoded by WP_066517335.1.
- H2O + 5,10-Methenyltetrahydrofolate ⇌ 10-Formyltetrahydrofolate + H+ in the cytosol. Methenyltetrahydrofolate cyclohydrolase (EC 3.5.4.9), encoded by WP_066517335.1.
- 10-Formyltetrahydrofolate + H2O → Formate + H+ + 5,6,7,8-Tetrahydrofolate in the cytosol. Formyltetrahydrofolate deformylase (EC 3.5.1.10), encoded by WP_066514130.1.
- H2O + 5,10-Methenyltetrahydrofolate → 5-Formyltetrahydrofolate + H+ in the cytosol. Tetrahydrofolate aminomethyltransferase (EC 2.1.2.10), encoded by WP_066515788.1.
- 5-Formyltetrahydrofolate + H+ → H2O + 5,10-Methenyltetrahydrofolate in the cytosol. Aminomethyltransferase (EC 2.1.2.10), encoded by WP_066515505.1.
- 5-Formyltetrahydrofolate + L-Glutamate + H+ → 5,6,7,8-Tetrahydrofolate + N-Formyl-L-glutamate in the cytosol. 5-Formyltetrahydrofolate (EC 2.1.2.5), no gene assigned.
- 2 H+ + 5,10-Methylenetetrahydrofolate + NADH → 5-Methyltetrahydrofolate + NAD+ in the cytosol. 5,10-methylenetetrahydrofolate reductase (NADH) (EC 1.5.1.20), encoded by WP_066516706.1.
- H+ + 5,10-Methylenetetrahydrofolate + NADH → 5-Methyltetrahydrofolate + NAD+ in the cytosol. 5,10-methylenetetrahydrofolate reductase (NADH) (EC 1.5.1.20), encoded by WP_066516706.1.
- 7,8-Dihydrofolate + NADP+ ⇌ NADPH + Folate in the cytosol. Dihydrofolate reductase, no gene assigned.
- NADPH + Folate → 7,8-Dihydrofolate + NADP+ in the cytosol. Folate reductase (EC 1.5.1.3), encoded by WP_066514230.1.

Genes: WP_066515760.1, WP_066518415.1, WP_066514230.1, WP_066515505.1, WP_066514130.1, WP_066516211.1, WP_066517335.1, WP_066516706.1, WP_066515788.1